D-ribose degradation in Brenneria alni

Class: Carbohydrate metabolism. Proteins placed by automatic annotation (unreviewed entries).

Sub-pathway: D-ribose 5-phosphate from beta-D-ribopyranose
Step 1 of 2: D-ribose pyranase (EC 5.4.99.62). Genes: rbsD (BIY29_12200, A0A421DMU3)
  beta-D-ribopyranose = beta-D-ribofuranose [RHEA:25432]
Step 2 of 2: ribokinase (EC 2.7.1.15). Genes: rbsK (BIY29_12220, A0A421DMR9), rbsK (BIY29_07835, A0A421DPX2)
  D-ribose + ATP = D-ribose 5-phosphate + ADP + H(+) [RHEA:13697]
